A KEGG organism pathway
Organism: Rhynchophorus ferrugineus (red palm weevil) (Eukaryotes > Animals > Insects > Coleoptera)
The steps and any description are KEGG's general ones. This genome's genes are matched to them by orthology.

Interactions and regulation (reference wiring, genes placed by orthology)
  dco activates ft by phosphorylation.
  l(2)gl inhibits aPKC/143206863 [PRKCI].
  aPKC/143206863 [PRKCI] indirectly activates Rassf.
  egr activates wgn.
  wgn indirectly activates bsk.
  bsk indirectly inhibits wts.
  wts inhibits yki by phosphorylation.
  143193295 [ACTB_G1] group (143193295 [ACTB_G1], 143194020 [ACTB_G1], 143198225 [ACTB_G1], 143199063 [ACTB_G1]) indirectly inhibits wts.
  Gug binds ft.
  Mer activates sav.
  The complex of yki + scalloped induces expression of CycE, crb, wg and 143198116 [KRN].
  crb binds crb.
  jub inhibits sav and wts.
  l(2)gl indirectly inhibits yki.

Genes
  wg (143203204): wingless-type MMTV integration site family, member 1 [K03209]
  Pp2A-29B (143199624): (RefSeq) protein phosphatase PP2A regulatory subunit A isoform X1 [K03456]
  143200083: uncharacterized protein LOC143200083 [K03456]
  baz (143199778): partitioning defective protein 3 [K04237]
  tws (143190232): (RefSeq) protein phosphatase 2 regulatory subunit tws isoform X1 [K04354]
  mts (143203058): (RefSeq) protein phosphatase 2 catalytic subunit mts isoform X1 [K04382; EC 3.1.3.16]
  bsk (143206908): mitogen-activated protein kinase 8/9/10 (c-Jun N-terminal kinase) [K04440; EC 2.7.11.24]
  Mad (143191838): mothers against decapentaplegic homolog 1 [K04676]
  Gug (143193959): (RefSeq) arginine-glutamic acid dipeptide repeats grunge isoform X1 [K05628]
  143193295: actin, cytoplasmic [K05692]
  143194020: actin-5C [K05692]
  143198225: actin, muscle [K05692]
  143199063: actin, muscle-like [K05692]
  aPKC (143201379): atypical protein kinase C iota type [K06069; EC 2.7.11.13]
  143206863: atypical protein kinase C iota type [K06069; EC 2.7.11.13]
  sdt (143193392): MAGUK p55 subfamily member 5 [K06091]
  par-6 (143201735): (RefSeq) partitioning defective protein 6 [K06093]
  l(2)gl (143206784): (RefSeq) LLGL domain-containing protein l(2)gl isoform X1 [K06094]
  143196227: multiple PDZ domain protein [K06095]
  CycE (143197209): (RefSeq) cyclin E [K06626]
  14-3-3epsilon (143192832): 14-3-3 protein epsilon [K06630]
  mats (143196603): MOB kinase activator 1 [K06685]
  wts (143196634): serine/threonine-protein kinase LATS1/2 [K08791; EC 2.7.11.1]
  dco (143206794): (RefSeq) discs overgrown casein kinase 1 isoform X1 [K08960; EC 2.7.11.1]
  scalloped (143190323): (RefSeq) TEA domain transcription factor 1 homolog scalloped isoform X1 [K09448]
  Rassf (143190122): Ras association domain-containing protein 2/4 [K09851]
  dlg1 (143190643): (RefSeq) MAGUK family member discs large 1 isoform X1 [K12076]
  scrib (143190621): protein scribble [K16175]
  14-3-3zeta (143197654): 14-3-3 protein beta/theta/zeta [K16197]
  ft (143191480): protocadherin Fat 4 [K16669]
  hth (143195377): (RefSeq) meis homeobox homothorax isoform X1 [K16672]
  app (143202739): palmitoyltransferase ZDHHC14/18 [K16675; EC 2.3.1.225]
  egr (143197184): eiger [K16678]
  wgn (143204888): wengen [K16679]
  crb (143196344): protein crumbs [K16681]
  jub (143202369): (RefSeq) LIM domain-containing protein jub isoform X1 [K16682]
  Mer (143193134): merlin [K16684]
  sav (143195404): scaffold protein salvador [K16686]
  yki (143196940): transcriptional coactivator YAP1 [K16687]
  143198116: keren [K16691]
  Dlg5 (143206003): discs large protein 5 [K24050]

Name of this pathway: Hippo signaling pathway - fly - Rhynchophorus ferrugineus (red palm weevil)
KEGG pathway rfg04391
Class: Environmental Information Processing > Signal transduction
